One subsystem of Gut microbiome atlas model msp_1401c, a genome-scale metabolic model of unclassified Olsenella (metagenomic species pangenome msp_1401c): 7 reactions.
The model file names no subsystems; reactions are grouped by the subsystem or pathway that their identifiers have in BiGG, VMH, KEGG or MetaCyc, so a group may be only a fragment of its pathway.

1. 5-fluorouridine monophosphate:diphosphate, EC 2.4.2.10
   PRPP + 5-FU => PPi + 5-Fluorouridine monophosphate  (cytosol)

2. ATP:5-fluorodeoxyuridine 5'-phosphotransferase, EC 2.7.1.21
   ATP + Floxuridine => ADP + 5-Fluorodeoxyuridine monophosphate  (cytosol)

3. 6-thioinosine 5'-monophosphate:diphosphate, EC 2.4.2.8
   PRPP + Mercaptopurine <=> PPi + 6-Thioinosine 5'-monophosphate  (cytosol)

4. 6-thioinosine 5'-monophosphate:NAD+ oxidoreductase, EC 1.1.1.205
   H2O + NAD + 6-Thioinosine 5'-monophosphate <=> NADH + H+ + 6-Thioxanthine 5'-monophosphate  (cytosol)

5. 6-methylthiopurine 5'-monophosphate ribonucleotide:diphosphate, EC 2.4.2.8
   PRPP + 6-Methylmercaptopurine => PPi + 6-Methylthioinosine-5'-monophosphate  (cytosol)

6. 6-thioguanosine monophosphate:diphosphate, EC 2.4.2.8
   PRPP + Thioguanine <=> PPi + 6-Thioguanosine monophosphate  (cytosol)

7. 6-thioxanthine 5'-monophosphate:L-glutamine amido-ligase, EC 6.3.5.2
   PPi + AMP + L-Glutamate + H+ + 6-Thioguanosine monophosphate => H2O + ATP + L-Glutamine + 6-Thioxanthine 5'-monophosphate  (cytosol)

Subsystem: Drug metabolism - other enzymes